Clusters of the STRING functional association network
Organism: Acinetobacter calcoaceticus

Mostly uncharacterized, incl. PP-loop family, and rRNA (guanine-N7)-methylation: rlmL, AQZ81130.1, AQZ81133.1, AQZ81134.1, AQZ81141.1, AQZ81142.1, AQZ82446.1, AQZ82869.1, ttcA, AQZ82871.1, AQZ82872.1, htpX
Mixed, incl. rRNA (guanine-N7)-methylation, and Pyrroline-5-carboxylate reductase, catalytic, N-terminal: rlmL, AQZ81130.1, AQZ81133.1, AQZ81134.1, AQZ82446.1
Mixed, incl. PP-loop family, and SCP2 sterol-binding domain superfamily: AQZ82869.1, ttcA, AQZ82871.1, AQZ82872.1, htpX
Aminoacyl-tRNA synthetase, class Ia, anticodon-binding: ileS, argS, leuS, metG, proS
Mixed, incl. PdaC/RsiV-like superfamily, and ThiF family: AQZ80617.1, prfC, AQZ80619.1, AQZ80620.1, AQZ80621.1, AQZ80623.1, AQZ81216.1, AQZ81218.1, AQZ81219.1, AQZ81220.1
PdaC/RsiV-like superfamily, and TatD related DNase: AQZ80617.1, prfC, AQZ80619.1, AQZ80620.1, AQZ80621.1
Putative general bacterial porin, and RNA methyltransferase domain: AQZ83469.1, AQZ83471.1, AQZ83472.1, AQZ83474.1, AQZ83475.1
Mixed, incl. Ubiquinone metabolic process, and Nucleoside-diphosphatase activity: AQZ80155.1, AQZ83656.1, AQZ80156.1, AQZ80157.1, ubiG, AQZ80159.1, ubiE, AQZ81017.1, AQZ81018.1, AQZ81019.1, AQZ81020.1, AQZ81021.1, AQZ81022.1, AQZ81023.1, AQZ81681.1, zapE, AQZ82531.1, AQZ82532.1, ubiA, ubiC, AQZ82577.1, AQZ82578.1, AQZ82580.1, AQZ82581.1, nudJ, mnmA, hflD, AQZ82585.1, AQZ82650.1, AQZ82651.1, AQZ82652.1, AQZ82653.1, AQZ82695.1, AQZ82696.1, AQZ82697.1, AQZ82698.1, AQZ82699.1, AQZ82700.1, AQZ82701.1, AQZ82702.1, AQZ83857.1, AQZ82704.1
Mixed, incl. Ubiquinone metabolic process, and Response to cobalt ion: AQZ80155.1, AQZ83656.1, AQZ80156.1, AQZ80157.1, ubiG, AQZ80159.1, ubiE, AQZ81017.1, AQZ81018.1, AQZ81019.1, AQZ81020.1, AQZ81021.1, AQZ81022.1, AQZ81023.1, AQZ81681.1, zapE, AQZ82531.1, AQZ82532.1, ubiA, ubiC, AQZ82650.1, AQZ82651.1, AQZ82652.1, AQZ82653.1, AQZ82695.1, AQZ82696.1, AQZ82697.1, AQZ82698.1, AQZ82699.1, AQZ82700.1, AQZ82701.1, AQZ82702.1, AQZ83857.1, AQZ82704.1
Mixed, incl. Ubiquinone metabolic process, and Response to cobalt ion: AQZ80155.1, AQZ83656.1, AQZ80156.1, AQZ80157.1, ubiG, AQZ80159.1, ubiE, AQZ81017.1, AQZ81018.1, AQZ81019.1, AQZ81020.1, AQZ81021.1, AQZ81022.1, AQZ81023.1, AQZ81681.1, zapE, AQZ82531.1, AQZ82532.1, ubiA, ubiC, AQZ82650.1, AQZ82651.1, AQZ82652.1, AQZ82653.1
Mixed, incl. Ubiquinone metabolic process, and YgfB-like: ubiG, ubiE, AQZ81017.1, AQZ81018.1, AQZ81019.1, AQZ81020.1, AQZ81021.1, AQZ81022.1, AQZ81023.1, AQZ81681.1, zapE, AQZ82531.1, AQZ82532.1, ubiA, ubiC, AQZ82650.1, AQZ82651.1, AQZ82652.1, AQZ82653.1
Mixed, incl. Ubiquinone and other terpenoid-quinone biosynthesis, and YgfB-like: ubiG, ubiE, AQZ81017.1, AQZ81018.1, AQZ81019.1, AQZ81020.1, AQZ81021.1, AQZ81022.1, AQZ81023.1, AQZ82531.1, AQZ82532.1, ubiA, ubiC
Quinone cofactor methyltransferase activity, and Ubiquinone biosynthesis hydroxylase UbiH/COQ6: ubiG, ubiE, AQZ81021.1, AQZ81022.1, AQZ81023.1
Response to cobalt ion, and DSBA-like thioredoxin domain: AQZ80155.1, AQZ83656.1, AQZ80156.1, AQZ80157.1, AQZ80159.1
Mixed, incl. UMP catabolic process, and Nucleoside-diphosphatase activity: AQZ82695.1, AQZ82696.1, AQZ82697.1, AQZ82698.1, AQZ82699.1, AQZ82700.1, AQZ82701.1, AQZ82702.1, AQZ83857.1, AQZ82704.1
Mixed, incl. Nucleoside-diphosphatase activity, and Sulfurtransferase activity: AQZ82700.1, AQZ82701.1, AQZ82702.1, AQZ83857.1, AQZ82704.1
Mixed, incl. UMP catabolic process, and D-alanyl-D-alanine carboxypeptidase: AQZ82695.1, AQZ82696.1, AQZ82697.1, AQZ82698.1, AQZ82699.1
Mixed, incl. Gamma carbonic anhydrase-like, and Nucleoside-diphosphatase activity: AQZ82580.1, AQZ82581.1, nudJ, mnmA, hflD
Mixed, incl. Phosphate ion transport, and TAT protein transport complex: AQZ80352.1, AQZ80431.1, AQZ80432.1, AQZ80433.1, AQZ80435.1, AQZ80436.1, rppH, AQZ80489.1, AQZ80490.1, AQZ80491.1, AQZ80492.1, AQZ80540.1, AQZ80541.1, tatC, tatB, tatA, AQZ80545.1, AQZ80673.1, ppk, tatC-2, tatB-2, tatA-2, AQZ82586.1, pstB, AQZ82588.1, AQZ82589.1, AQZ82590.1, AQZ82705.1, AQZ82706.1, AQZ82707.1, AQZ82708.1, AQZ82709.1
Phosphate ion transport, and Polyphosphate metabolic process: AQZ80352.1, AQZ80431.1, AQZ80432.1, AQZ80433.1, AQZ80435.1, AQZ80436.1, AQZ80673.1, ppk, AQZ82586.1, pstB, AQZ82588.1, AQZ82589.1, AQZ82590.1, AQZ82705.1, AQZ82706.1, AQZ82707.1, AQZ82708.1, AQZ82709.1
Phosphate ion transport: AQZ80352.1, pstB, AQZ82588.1, AQZ82589.1, AQZ82590.1, AQZ82705.1, AQZ82706.1, AQZ82707.1, AQZ82708.1, AQZ82709.1
Phosphate transport, and Phosphate ion binding: AQZ80352.1, pstB, AQZ82588.1, AQZ82589.1, AQZ82590.1
Mixed, incl. Polyphosphate metabolic process, and Regulation of ketone biosynthetic process: AQZ80431.1, AQZ80432.1, AQZ80433.1, AQZ80435.1, AQZ80436.1, AQZ80673.1, ppk
Mixed, incl. TAT protein transport complex, and Bacterial protein of unknown function (DUF839): rppH, AQZ80489.1, AQZ80490.1, AQZ80491.1, AQZ80492.1, AQZ80540.1, AQZ80541.1, tatC, tatB, tatA, AQZ80545.1, tatC-2, tatB-2, tatA-2
TAT protein transport complex: tatC, tatB, tatA, tatC-2, tatB-2, tatA-2
Mixed, incl. NUDIX hydrolase, and HAD-superfamily hydrolase, subfamily IB, SerB1-like: rppH, AQZ80489.1, AQZ80490.1, AQZ80491.1, AQZ80492.1
Mixed, incl. Glutathione metabolism, and WYL domain: AQZ80245.1, AQZ80246.1, AQZ80247.1, AQZ80248.1, AQZ80249.1, AQZ80254.1, AQZ80255.1, AQZ80256.1, AQZ80257.1, AQZ80258.1, AQZ83662.1, AQZ80276.1, pepA, AQZ83682.1, AQZ80481.1, AQZ80482.1, AQZ80557.1, AQZ80561.1, BUM88_02915, AQZ80659.1, AQZ80894.1, AQZ81135.1, AQZ81138.1, BUM88_06920, AQZ81355.1, AQZ81449.1, bsaA_1, AQZ82112.1, AQZ82253.1, AQZ82254.1, AQZ82255.1, AQZ82260.1, AQZ82360.1, AQZ82458.1, AQZ83092.1, gshB, gshA, AQZ83611.1
Glutathione metabolism, and WYL domain: AQZ80254.1, AQZ80255.1, AQZ80256.1, AQZ80257.1, AQZ80258.1, AQZ83662.1, AQZ80276.1, pepA, AQZ83682.1, AQZ80481.1, AQZ80482.1, BUM88_02915, AQZ80659.1, AQZ80894.1, AQZ81135.1, AQZ81138.1, BUM88_06920, AQZ81355.1, AQZ81449.1, bsaA_1, AQZ82253.1, AQZ82254.1, AQZ82255.1, AQZ82260.1, AQZ82360.1, AQZ82458.1, AQZ83092.1, gshB, gshA, AQZ83611.1
Glutathione metabolism, and WYL domain: AQZ80276.1, pepA, AQZ83682.1, AQZ80481.1, AQZ80482.1, BUM88_02915, AQZ80659.1, AQZ80894.1, AQZ81135.1, AQZ81138.1, BUM88_06920, AQZ81355.1, AQZ81449.1, bsaA_1, AQZ82253.1, AQZ82254.1, AQZ82255.1, AQZ82260.1, AQZ82360.1, AQZ82458.1, AQZ83092.1, gshB, gshA, AQZ83611.1
Glutathione metabolism: AQZ80276.1, pepA, AQZ80894.1, AQZ81135.1, AQZ81138.1, BUM88_06920, AQZ81355.1, AQZ81449.1, bsaA_1, AQZ82253.1, AQZ82254.1, AQZ82255.1, AQZ82260.1, AQZ82360.1, AQZ82458.1, AQZ83092.1, gshB, gshA, AQZ83611.1
Glutathione metabolism: AQZ80276.1, pepA, AQZ80894.1, AQZ81135.1, AQZ81138.1, AQZ81449.1, bsaA_1, AQZ82260.1, AQZ82360.1, AQZ82458.1, AQZ83092.1, gshB, gshA, AQZ83611.1
Glutathione transferase activity, and Glutathione peroxidase: AQZ80276.1, AQZ81135.1, AQZ81138.1, AQZ81449.1, bsaA_1, AQZ83092.1
Glutathione biosynthesis, and Aminopeptidase: pepA, AQZ82260.1, AQZ82458.1, gshB, gshA
Proton-transporting ATP synthase complex, and Response to zinc ion: AQZ80264.1, znuC, AQZ83663.1, AQZ83664.1, AQZ80266.1, atpB, atpE, atpF, atpH, atpA, atpG, atpD, atpC, ppa
Mixed, incl. Pirin, C-terminal domain, and Transcription regulator PadR, N-terminal: AQZ80254.1, AQZ80255.1, AQZ80256.1, AQZ80257.1, AQZ80258.1, AQZ83662.1
ATP synthesis: atpB, atpE, atpF, atpH, atpA, atpG, atpD, atpC
Mixed, incl. AAA domain, and Glutaredoxin: AQZ80245.1, AQZ80246.1, AQZ80247.1, AQZ80248.1, AQZ80249.1, AQZ82112.1
Mostly uncharacterized, incl. Long-chain fatty acid transporting porin activity, and RNA phosphodiester bond hydrolysis, endonucleolytic: AQZ80461.1, AQZ80728.1, AQZ80729.1, AQZ80730.1, AQZ80790.1, AQZ83706.1, AQZ80964.1, AQZ83732.1, AQZ81048.1, AQZ83733.1, AQZ81102.1, AQZ81272.1, AQZ81415.1, AQZ81622.1, AQZ81629.1, AQZ81736.1, AQZ81737.1, AQZ81738.1, AQZ81963.1, AQZ82227.1, AQZ82248.1, AQZ82249.1, AQZ82288.1, AQZ82296.1, AQZ82298.1, AQZ83832.1, coq7, AQZ82330.1, AQZ82418.1, AQZ82450.1, AQZ82451.1, AQZ82513.1, AQZ82597.1, AQZ82716.1, AQZ82847.1, AQZ83874.1, AQZ82985.1, AQZ83010.1, AQZ83011.1, AQZ83012.1, AQZ83013.1, AQZ83034.1, AQZ83035.1, AQZ83071.1, AQZ83078.1, AQZ83172.1, AQZ83174.1, AQZ83175.1, miaB, AQZ83903.1, ybeY, AQZ83280.1, AQZ83444.1, AQZ83445.1, AQZ83920.1, AQZ83515.1
Mostly uncharacterized, incl. Long-chain fatty acid transporting porin activity, and RNA phosphodiester bond hydrolysis, endonucleolytic: AQZ80461.1, AQZ80728.1, AQZ80729.1, AQZ80730.1, AQZ80790.1, AQZ83706.1, AQZ80964.1, AQZ83732.1, AQZ81048.1, AQZ83733.1, AQZ81102.1, AQZ81272.1, AQZ81415.1, AQZ81622.1, AQZ81629.1, AQZ81963.1, AQZ82227.1, AQZ82248.1, AQZ82249.1, AQZ82288.1, AQZ82296.1, AQZ82298.1, AQZ83832.1, coq7, AQZ82330.1, AQZ82418.1, AQZ82450.1, AQZ82451.1, AQZ82513.1, AQZ82597.1, AQZ82716.1, AQZ82847.1, AQZ83874.1, AQZ82985.1, AQZ83034.1, AQZ83035.1, AQZ83071.1, AQZ83078.1, AQZ83172.1, AQZ83174.1, AQZ83175.1, miaB, AQZ83903.1, ybeY, AQZ83280.1, AQZ83444.1, AQZ83445.1, AQZ83920.1, AQZ83515.1
Mostly uncharacterized, incl. Long-chain fatty acid transporting porin activity, and TAM protein secretion complex: AQZ80461.1, AQZ80728.1, AQZ80729.1, AQZ80730.1, AQZ83706.1, AQZ80964.1, AQZ83732.1, AQZ81048.1, AQZ83733.1, AQZ81102.1, AQZ81272.1, AQZ81415.1, AQZ81622.1, AQZ81629.1, AQZ81963.1, AQZ82227.1, AQZ82248.1, AQZ82249.1, AQZ82288.1, AQZ82296.1, AQZ82298.1, AQZ83832.1, coq7, AQZ82330.1, AQZ82418.1, AQZ82513.1, AQZ83874.1, AQZ82985.1, AQZ83071.1, AQZ83078.1, AQZ83280.1, AQZ83920.1
